# Cell cycle organisation > organelle division > plastid division > FtsZ prokaryotic-tubulin filaments > component FtsZ1

Organism: Panicum hallii
Source: MapMan bin assignment (PLAZA 5.0)

Genes assigned to this bin (1):
- Pahal.7G328100

Identifier: 13.6.1.1.1
Parent bin: Cell cycle organisation > organelle division > plastid division > FtsZ prokaryotic-tubulin filaments
